Pathway: Sesquiterpenoid and triterpenoid biosynthesis - Setaria italica (foxtail millet)
KEGG pathway sita00909
Organism: Setaria italica (foxtail millet) (Eukaryotes > Plants > Monocots > Grass family)
Derived from the reference map by orthology, which does not show that the pathway is active here.
Class: Metabolism > Metabolism of terpenoids and polyketides

Reactions
trans,trans-Farnesyl diphosphate => Presqualene diphosphate. 2 trans,trans-Farnesyl diphosphate <=> Diphosphate + Presqualene diphosphate (R00702, EC 2.5.1.21). Catalysed by farnesyl-diphosphate farnesyltransferase: 101779179.
Presqualene diphosphate => Squalene. Presqualene diphosphate + NADPH + H+ <=> Diphosphate + Squalene + NADP+ (R02872, EC 2.5.1.21). Catalysed by farnesyl-diphosphate farnesyltransferase: 101779179.
Squalene => (S)-2,3-Epoxysqualene. Squalene + Oxygen + [Reduced NADPH---hemoprotein reductase] <=> (S)-2,3-Epoxysqualene + [Oxidized NADPH---hemoprotein reductase] + H2O (R02874, EC 1.14.14.17). Catalysed by squalene monooxygenase: 101777295.
(S)-2,3-Epoxysqualene <=> Achilleol B (R09908, EC 5.4.99.48). Catalysed by achilleol B synthase: 101784323, 101767046, 101756143, 101786482, 101752607, 101761176, 101769509.
trans,trans-Farnesyl diphosphate => (-)-Germacrene D. trans,trans-Farnesyl diphosphate <=> (-)-Germacrene D + Diphosphate (R07648, EC 4.2.3.75). Catalysed by (-)-germacrene D synthase: 101753142, 101777640, 101755633.
trans,trans-Farnesyl diphosphate => beta-Farnesene. trans,trans-Farnesyl diphosphate <=> beta-Farnesene + Diphosphate (R08695, EC 4.2.3.47). Catalysed by acyclic sesquiterpene synthase: 101771563.
trans,trans-Farnesyl diphosphate => (2E,6E)-Farnesol. trans,trans-Farnesyl diphosphate + H2O <=> (2E,6E)-Farnesol + Diphosphate (R08697, EC 3.1.7.6). Catalysed by acyclic sesquiterpene synthase: 101771563.
(2E,6E)-Farnesol => 2-trans,6-trans-Farnesal. (2E,6E)-Farnesol + NAD+ <=> 2-trans,6-trans-Farnesal + NADH + H+ (R10412, EC 1.1.1.354). Catalysed by NAD+-dependent farnesol dehydrogenase: 101767860, 101768265.
trans,trans-Farnesyl diphosphate => (3R,6E)-Nerolidol. trans,trans-Farnesyl diphosphate + H2O <=> (3R,6E)-Nerolidol + Diphosphate (R09618, EC 4.2.3.49). Catalysed by acyclic sesquiterpene synthase: 101771563.
(S)-beta-Bisabolene <=> (S)-beta-Macrocarpene (R09625, EC 5.5.1.17). Catalysed by (S)-beta-macrocarpene synthase: 101778298.
